Organism: Malus domestica
Source: PlantRegMap (part 4 of 4)
Method: promoter scan with the factor's binding motif, no further support

Genes with the motif in their promoter, continued:
MDP0000429728, MDP0000430145, MDP0000430184, MDP0000430706, MDP0000430832, MDP0000430942, MDP0000431572, MDP0000431602, MDP0000432498, MDP0000432871, MDP0000432934, MDP0000433022, MDP0000433049, MDP0000433167, MDP0000434309, MDP0000435717, MDP0000436968, MDP0000436999, MDP0000437402, MDP0000437590, MDP0000438046, MDP0000438093, MDP0000438728, MDP0000438977, MDP0000439832,
MDP0000440005, MDP0000440066, MDP0000440147, MDP0000441166, MDP0000441376, MDP0000441454, MDP0000441505, MDP0000441891, MDP0000442350, MDP0000442374, MDP0000442611, MDP0000442780, MDP0000442867, MDP0000443255, MDP0000443290, MDP0000443324, MDP0000443803, MDP0000443824, MDP0000444083, MDP0000444145, MDP0000444411, MDP0000444614, MDP0000444794, MDP0000444961, MDP0000445391,
MDP0000445410, MDP0000445821, MDP0000445844, MDP0000445973, MDP0000446270, MDP0000446336, MDP0000446914, MDP0000447214, MDP0000447286, MDP0000447975, MDP0000448256, MDP0000448827, MDP0000449130, MDP0000449247, MDP0000449345, MDP0000449352, MDP0000449918, MDP0000450460, MDP0000450601, MDP0000450792, MDP0000451172, MDP0000451860, MDP0000452125, MDP0000452432, MDP0000452499,
MDP0000452534, MDP0000452936, MDP0000453114, MDP0000453190, MDP0000453207, MDP0000454049, MDP0000454420, MDP0000454745, MDP0000455019, MDP0000455073, MDP0000455539, MDP0000455604, MDP0000455611, MDP0000455628, MDP0000455689, MDP0000456058, MDP0000456084, MDP0000456855, MDP0000457027, MDP0000457052, MDP0000457070, MDP0000457996, MDP0000458351, MDP0000458576, MDP0000459059,
MDP0000460051, MDP0000460402, MDP0000460602, MDP0000461039, MDP0000462091, MDP0000462149, MDP0000462161, MDP0000462163, MDP0000462268, MDP0000462344, MDP0000462841, MDP0000462880, MDP0000463041, MDP0000463117, MDP0000463166, MDP0000463624, MDP0000463757, MDP0000464598, MDP0000465094, MDP0000466017, MDP0000466331, MDP0000466683, MDP0000466790, MDP0000467241, MDP0000467361,
MDP0000467560, MDP0000467732, MDP0000467988, MDP0000468201, MDP0000468279, MDP0000469046, MDP0000469115, MDP0000469836, MDP0000470279, MDP0000470390, MDP0000470688, MDP0000470887, MDP0000470916, MDP0000471111, MDP0000471520, MDP0000471558, MDP0000472409, MDP0000472670, MDP0000472864, MDP0000472943, MDP0000473154, MDP0000473323, MDP0000474363, MDP0000474647, MDP0000474746,
MDP0000475501, MDP0000475729, MDP0000475754, MDP0000476668, MDP0000477220, MDP0000477364, MDP0000478243, MDP0000478464, MDP0000478512, MDP0000478638, MDP0000478657, MDP0000478750, MDP0000478954, MDP0000479177, MDP0000479478, MDP0000479546, MDP0000479652, MDP0000480497, MDP0000480605, MDP0000481284, MDP0000481448, MDP0000481590, MDP0000481610, MDP0000481698, MDP0000482030,
MDP0000482384, MDP0000482418, MDP0000482420, MDP0000482871, MDP0000482907, MDP0000482967, MDP0000483289, MDP0000483718, MDP0000483979, MDP0000484244, MDP0000484891, MDP0000484960, MDP0000485715, MDP0000485718, MDP0000486790, MDP0000486799, MDP0000487037, MDP0000487152, MDP0000487738, MDP0000487797, MDP0000488007, MDP0000488071, MDP0000488206, MDP0000488588, MDP0000489101,
MDP0000489706, MDP0000489815, MDP0000490152, MDP0000490200, MDP0000490443, MDP0000490521, MDP0000490627, MDP0000490749, MDP0000490846, MDP0000491107, MDP0000491137, MDP0000491277, MDP0000491511, MDP0000491593, MDP0000492194, MDP0000492359, MDP0000492946, MDP0000493184, MDP0000493233, MDP0000493661, MDP0000493714, MDP0000493719, MDP0000493838, MDP0000493891, MDP0000494013,
MDP0000494175, MDP0000494181, MDP0000494502, MDP0000494647, MDP0000494650, MDP0000494775, MDP0000494922, MDP0000495342, MDP0000495468, MDP0000495595, MDP0000495694, MDP0000496071, MDP0000496288, MDP0000496647, MDP0000497075, MDP0000497313, MDP0000497559, MDP0000497565, MDP0000497691, MDP0000497724, MDP0000497756, MDP0000498429, MDP0000498527, MDP0000498882, MDP0000499104,
MDP0000499187, MDP0000499284, MDP0000499606, MDP0000500157, MDP0000500503, MDP0000500656, MDP0000500658, MDP0000501204, MDP0000501350, MDP0000501473, MDP0000501865, MDP0000502284, MDP0000502392, MDP0000503275, MDP0000503736, MDP0000503774, MDP0000504079, MDP0000505290, MDP0000506346, MDP0000506753, MDP0000507001, MDP0000507003, MDP0000507674, MDP0000507950, MDP0000508660,
MDP0000508761, MDP0000508991, MDP0000509016, MDP0000509087, MDP0000509088, MDP0000509131, MDP0000509269, MDP0000509364, MDP0000509438, MDP0000509532, MDP0000510223, MDP0000510248, MDP0000510393, MDP0000510857, MDP0000511757, MDP0000511847, MDP0000512495, MDP0000512525, MDP0000512591, MDP0000512850, MDP0000513048, MDP0000513243, MDP0000513356, MDP0000513431, MDP0000513732,
MDP0000513735, MDP0000514448, MDP0000514731, MDP0000514956, MDP0000515080, MDP0000515096, MDP0000515381, MDP0000515395, MDP0000515865, MDP0000516398, MDP0000516622, MDP0000516713, MDP0000517257, MDP0000517743, MDP0000517955, MDP0000518445, MDP0000518777, MDP0000518858, MDP0000518885, MDP0000519742, MDP0000520089, MDP0000520097, MDP0000520325, MDP0000520421, MDP0000521309,
MDP0000522954, MDP0000523010, MDP0000523096, MDP0000523142, MDP0000523534, MDP0000523619, MDP0000523628, MDP0000523939, MDP0000524028, MDP0000524742, MDP0000524885, MDP0000525093, MDP0000525164, MDP0000525273, MDP0000525980, MDP0000526363, MDP0000526864, MDP0000527590, MDP0000527615, MDP0000527695, MDP0000527802, MDP0000527966, MDP0000528363, MDP0000528435, MDP0000528666,
MDP0000528857, MDP0000529203, MDP0000529682, MDP0000529903, MDP0000530525, MDP0000531275, MDP0000532022, MDP0000532327, MDP0000532379, MDP0000532449, MDP0000533067, MDP0000533239, MDP0000533370, MDP0000533373, MDP0000533790, MDP0000534116, MDP0000534175, MDP0000534197, MDP0000534490, MDP0000534726, MDP0000534780, MDP0000534808, MDP0000535127, MDP0000535151, MDP0000535412,
MDP0000535628, MDP0000536442, MDP0000537135, MDP0000537155, MDP0000537302, MDP0000537360, MDP0000538003, MDP0000538042, MDP0000538339, MDP0000539667, MDP0000540495, MDP0000540768, MDP0000541073, MDP0000542046, MDP0000542322, MDP0000542871, MDP0000542904, MDP0000542953, MDP0000543088, MDP0000543483, MDP0000543745, MDP0000543964, MDP0000544957, MDP0000545089, MDP0000545106,
MDP0000545129, MDP0000545759, MDP0000546264, MDP0000546289, MDP0000546392, MDP0000546399, MDP0000546831, MDP0000547021, MDP0000547171, MDP0000547254, MDP0000547757, MDP0000547986, MDP0000548396, MDP0000548690, MDP0000550058, MDP0000550069, MDP0000550121, MDP0000550659, MDP0000550724, MDP0000550906, MDP0000550915, MDP0000551040, MDP0000551192, MDP0000552080, MDP0000552093,
MDP0000552153, MDP0000552175, MDP0000552270, MDP0000552419, MDP0000552812, MDP0000553394, MDP0000553473, MDP0000554360, MDP0000554525, MDP0000554578, MDP0000554970, MDP0000555198, MDP0000555329, MDP0000555338, MDP0000555456, MDP0000555942, MDP0000555985, MDP0000556126, MDP0000556407, MDP0000556996, MDP0000557134, MDP0000557254, MDP0000557282, MDP0000557400, MDP0000557836,
MDP0000557870, MDP0000557876, MDP0000558717, MDP0000559292, MDP0000559463, MDP0000560571, MDP0000560645, MDP0000560705, MDP0000561040, MDP0000561059, MDP0000561228, MDP0000561267, MDP0000561399, MDP0000561932, MDP0000562093, MDP0000562114, MDP0000562874, MDP0000563385, MDP0000564334, MDP0000564427, MDP0000564884, MDP0000564897, MDP0000565338, MDP0000565402, MDP0000565846,
MDP0000566223, MDP0000566327, MDP0000566711, MDP0000567267, MDP0000568197, MDP0000568222, MDP0000568244, MDP0000568668, MDP0000568871, MDP0000568913, MDP0000569026, MDP0000569128, MDP0000569149, MDP0000569930, MDP0000570507, MDP0000570588, MDP0000570730, MDP0000570849, MDP0000570859, MDP0000571153, MDP0000571356, MDP0000571528, MDP0000571529, MDP0000572242, MDP0000572766,
MDP0000573178, MDP0000573228, MDP0000573244, MDP0000573331, MDP0000573460, MDP0000573521, MDP0000573542, MDP0000573935, MDP0000574105, MDP0000574166, MDP0000574555, MDP0000574982, MDP0000575586, MDP0000575879, MDP0000576521, MDP0000576584, MDP0000577836, MDP0000578467, MDP0000578891, MDP0000579882, MDP0000580157, MDP0000580223, MDP0000580739, MDP0000580803, MDP0000580900,
MDP0000581293, MDP0000581817, MDP0000581832, MDP0000581957, MDP0000582079, MDP0000582214, MDP0000583017, MDP0000583859, MDP0000583927, MDP0000584095, MDP0000584597, MDP0000585315, MDP0000585511, MDP0000585849, MDP0000585979, MDP0000586136, MDP0000586630, MDP0000587802, MDP0000588069, MDP0000588409, MDP0000588582, MDP0000590110, MDP0000590137, MDP0000591068, MDP0000591257,
MDP0000592071, MDP0000592295, MDP0000592803, MDP0000593150, MDP0000593225, MDP0000593502, MDP0000594281, MDP0000594906, MDP0000594960, MDP0000595295, MDP0000595477, MDP0000595826, MDP0000596566, MDP0000596814, MDP0000596991, MDP0000598637, MDP0000598998, MDP0000599603, MDP0000599993, MDP0000600023, MDP0000600058, MDP0000600063, MDP0000600531, MDP0000601072, MDP0000601632,
MDP0000601800, MDP0000602147, MDP0000602207, MDP0000602493, MDP0000602556, MDP0000602560, MDP0000602947, MDP0000603399, MDP0000603488, MDP0000603638, MDP0000604518, MDP0000604571, MDP0000604702, MDP0000604721, MDP0000605612, MDP0000605791, MDP0000605825, MDP0000605874, MDP0000606008, MDP0000606053, MDP0000606453, MDP0000606482, MDP0000606853, MDP0000606869, MDP0000607144,
MDP0000607509, MDP0000607749, MDP0000607828, MDP0000607933, MDP0000608132, MDP0000608533, MDP0000608645, MDP0000608701, MDP0000609551, MDP0000610238, MDP0000610242, MDP0000610447, MDP0000610616, MDP0000611555, MDP0000611628, MDP0000611653, MDP0000612047, MDP0000612477, MDP0000612560, MDP0000612660, MDP0000613111, MDP0000613304, MDP0000613541, MDP0000613781, MDP0000614531,
MDP0000614851, MDP0000614929, MDP0000615514, MDP0000616011, MDP0000616079, MDP0000616831, MDP0000617016, MDP0000617021, MDP0000617311, MDP0000617328, MDP0000617714, MDP0000617759, MDP0000617779, MDP0000617859, MDP0000617984, MDP0000618088, MDP0000619097, MDP0000619244, MDP0000619284, MDP0000619897, MDP0000620378, MDP0000620822, MDP0000620877, MDP0000620897, MDP0000621121,
MDP0000621181, MDP0000621193, MDP0000621904, MDP0000622177, MDP0000622600, MDP0000623034, MDP0000623269, MDP0000623330, MDP0000623905, MDP0000624350, MDP0000624364, MDP0000624367, MDP0000624766, MDP0000625181, MDP0000627820, MDP0000628093, MDP0000628105, MDP0000628303, MDP0000629109, MDP0000629440, MDP0000629486, MDP0000630323, MDP0000630328, MDP0000630439, MDP0000630545,
MDP0000630691, MDP0000631104, MDP0000631227, MDP0000631844, MDP0000632334, MDP0000632574, MDP0000632640, MDP0000632704, MDP0000633192, MDP0000633267, MDP0000633759, MDP0000634462, MDP0000635147, MDP0000635564, MDP0000635834, MDP0000636166, MDP0000636177, MDP0000636504, MDP0000636876, MDP0000637264, MDP0000637622, MDP0000637875, MDP0000637996, MDP0000638113, MDP0000638222,
MDP0000638224, MDP0000638242, MDP0000638244, MDP0000638355, MDP0000638612, MDP0000638667, MDP0000639265, MDP0000639820, MDP0000640518, MDP0000640859, MDP0000640867, MDP0000641053, MDP0000641167, MDP0000641562, MDP0000641793, MDP0000642260, MDP0000642684, MDP0000643220, MDP0000643284, MDP0000643607, MDP0000644111, MDP0000644858, MDP0000644873, MDP0000645618, MDP0000646516,
MDP0000646566, MDP0000646610, MDP0000646858, MDP0000647263, MDP0000647311, MDP0000647876, MDP0000648253, MDP0000648844, MDP0000649405, MDP0000649496, MDP0000649783, MDP0000649866, MDP0000650342, MDP0000650449, MDP0000650457, MDP0000650652, MDP0000651314, MDP0000651409, MDP0000651561, MDP0000651617, MDP0000651639, MDP0000652130, MDP0000652631, MDP0000652891, MDP0000653471,
MDP0000653472, MDP0000653902, MDP0000653931, MDP0000654223, MDP0000655868, MDP0000655909, MDP0000655948, MDP0000656112, MDP0000656642, MDP0000656794, MDP0000656987, MDP0000657055, MDP0000657132, MDP0000657507, MDP0000657852, MDP0000657861, MDP0000658191, MDP0000658711, MDP0000659367, MDP0000659459, MDP0000659511, MDP0000659634, MDP0000659822, MDP0000660290, MDP0000660494,
MDP0000661138, MDP0000661416, MDP0000661632, MDP0000661731, MDP0000661834, MDP0000661960, MDP0000662094, MDP0000662299, MDP0000662303, MDP0000662421, MDP0000662534, MDP0000662586, MDP0000662619, MDP0000662768, MDP0000662845, MDP0000662938, MDP0000662999, MDP0000663057, MDP0000663105, MDP0000663428, MDP0000663430, MDP0000663723, MDP0000664094, MDP0000664222, MDP0000664357,
MDP0000664576, MDP0000665070, MDP0000665272, MDP0000665342, MDP0000665406, MDP0000665501, MDP0000666176, MDP0000666211, MDP0000666568, MDP0000666991, MDP0000667375, MDP0000668065, MDP0000668122, MDP0000668140, MDP0000668354, MDP0000668914, MDP0000669078, MDP0000669437, MDP0000669809, MDP0000669927, MDP0000670224, MDP0000670412, MDP0000670559, MDP0000670560, MDP0000670817,
MDP0000670832, MDP0000671122, MDP0000671495, MDP0000671514, MDP0000671636, MDP0000671726, MDP0000671934, MDP0000672486, MDP0000672487, MDP0000672760, MDP0000673070, MDP0000673414, MDP0000673917, MDP0000674040, MDP0000674245, MDP0000674266, MDP0000674537, MDP0000674719, MDP0000674735, MDP0000675233, MDP0000675279, MDP0000675292, MDP0000675452, MDP0000676216, MDP0000676610,
MDP0000676644, MDP0000676720, MDP0000677634, MDP0000677637, MDP0000678279, MDP0000679370, MDP0000679678, MDP0000680017, MDP0000680057, MDP0000680059, MDP0000681002, MDP0000681060, MDP0000681168, MDP0000681569, MDP0000681768, MDP0000681963, MDP0000682035, MDP0000682227, MDP0000682570, MDP0000682739, MDP0000682951, MDP0000683535, MDP0000683814, MDP0000683899, MDP0000684281,
MDP0000684769, MDP0000684912, MDP0000685115, MDP0000685186, MDP0000685311, MDP0000685819, MDP0000686172, MDP0000686221, MDP0000686454, MDP0000686466, MDP0000686778, MDP0000687034, MDP0000687155, MDP0000687362, MDP0000687738, MDP0000687814, MDP0000688388, MDP0000688642, MDP0000689012, MDP0000689221, MDP0000689812, MDP0000689889, MDP0000690530, MDP0000690931, MDP0000690963,
MDP0000691261, MDP0000691266, MDP0000691977, MDP0000692293, MDP0000692464, MDP0000692555, MDP0000692598, MDP0000693024, MDP0000693306, MDP0000693325, MDP0000693756, MDP0000694318, MDP0000694700, MDP0000694857, MDP0000694976, MDP0000695104, MDP0000695427, MDP0000695512, MDP0000696891, MDP0000696952, MDP0000697109, MDP0000697244, MDP0000697417, MDP0000697527, MDP0000697535,
MDP0000697636, MDP0000697771, MDP0000698038, MDP0000698521, MDP0000698835, MDP0000699051, MDP0000699237, MDP0000699531, MDP0000699607, MDP0000699677, MDP0000700267, MDP0000700517, MDP0000700548, MDP0000700875, MDP0000700880, MDP0000701514, MDP0000702078, MDP0000702352, MDP0000703262, MDP0000703418, MDP0000703817, MDP0000703824, MDP0000703913, MDP0000703990, MDP0000704348,
MDP0000705032, MDP0000705110, MDP0000705244, MDP0000705510, MDP0000706155, MDP0000706379, MDP0000706530, MDP0000706548, MDP0000706741, MDP0000706980, MDP0000707005, MDP0000707036, MDP0000707164, MDP0000707440, MDP0000707712, MDP0000707767, MDP0000707824, MDP0000707914, MDP0000707978, MDP0000709153, MDP0000709421, MDP0000709523, MDP0000709635, MDP0000709648, MDP0000710259,
MDP0000710349, MDP0000710436, MDP0000710467, MDP0000711591, MDP0000711750, MDP0000711806, MDP0000711896, MDP0000712148, MDP0000712450, MDP0000713737, MDP0000714778, MDP0000715013, MDP0000715079, MDP0000715815, MDP0000716151, MDP0000716700, MDP0000716794, MDP0000717305, MDP0000717680, MDP0000718454, MDP0000718631, MDP0000719154, MDP0000719216, MDP0000719826, MDP0000719875,
MDP0000719881, MDP0000720039, MDP0000720292, MDP0000720799, MDP0000720938, MDP0000721019, MDP0000722052, MDP0000722481, MDP0000723101, MDP0000723137, MDP0000723155, MDP0000723229, MDP0000723275, MDP0000724110, MDP0000724206, MDP0000724419, MDP0000724902, MDP0000725098, MDP0000725234, MDP0000725603, MDP0000725644, MDP0000725895, MDP0000725999, MDP0000726027, MDP0000726332,
MDP0000726778, MDP0000727270, MDP0000727700, MDP0000728083, MDP0000728451, MDP0000729050, MDP0000729114, MDP0000729319, MDP0000729349, MDP0000729404, MDP0000729514, MDP0000729532, MDP0000729750, MDP0000729751, MDP0000729863, MDP0000730881, MDP0000731391, MDP0000732133, MDP0000732207, MDP0000732246, MDP0000732713, MDP0000732807, MDP0000733033, MDP0000733379, MDP0000733468,
MDP0000733524, MDP0000733703, MDP0000733745, MDP0000734304, MDP0000734554, MDP0000734600, MDP0000735335, MDP0000735408, MDP0000735747, MDP0000736683, MDP0000737014, MDP0000737171, MDP0000737690, MDP0000737765, MDP0000738080, MDP0000738420, MDP0000738532, MDP0000738610, MDP0000738870, MDP0000738871, MDP0000738937, MDP0000739955, MDP0000739957, MDP0000740927, MDP0000741407,
MDP0000741412, MDP0000742687, MDP0000743449, MDP0000743459, MDP0000743740, MDP0000743755, MDP0000744273, MDP0000744376, MDP0000744610, MDP0000744693, MDP0000745415, MDP0000745473, MDP0000745503, MDP0000745733, MDP0000746063, MDP0000746551, MDP0000746790, MDP0000747046, MDP0000747281, MDP0000747287, MDP0000747386, MDP0000747592, MDP0000747924, MDP0000748068, MDP0000748262,
MDP0000748642, MDP0000748981, MDP0000749099, MDP0000749719, MDP0000750449, MDP0000750535, MDP0000751192, MDP0000751442, MDP0000751862, MDP0000752092, MDP0000752579, MDP0000752955, MDP0000752979, MDP0000753149, MDP0000753221, MDP0000753318, MDP0000753547, MDP0000753748, MDP0000753840, MDP0000754101, MDP0000754356, MDP0000754365, MDP0000754445, MDP0000754524, MDP0000754682,
MDP0000754989, MDP0000755424, MDP0000755512, MDP0000755796, MDP0000755899, MDP0000756398, MDP0000756505, MDP0000756709, MDP0000757039, MDP0000757090, MDP0000757436, MDP0000757615, MDP0000757638, MDP0000757883, MDP0000758053, MDP0000758778, MDP0000759185, MDP0000760092, MDP0000760318, MDP0000760371, MDP0000760870, MDP0000761145, MDP0000761320, MDP0000761538, MDP0000761905,
MDP0000762267, MDP0000762392, MDP0000762447, MDP0000762624, MDP0000762703, MDP0000762736, MDP0000763225, MDP0000763453, MDP0000763693, MDP0000763731, MDP0000763738, MDP0000763960, MDP0000763968, MDP0000764137, MDP0000764434, MDP0000764996, MDP0000765438, MDP0000765711, MDP0000765922, MDP0000766241, MDP0000766317, MDP0000766517, MDP0000766592, MDP0000767171, MDP0000767179,
MDP0000768530, MDP0000768738, MDP0000768821, MDP0000769340, MDP0000769597, MDP0000769702, MDP0000769741, MDP0000769764, MDP0000769801, MDP0000770059, MDP0000770089, MDP0000770103, MDP0000770341, MDP0000770493, MDP0000770872, MDP0000770904, MDP0000771002, MDP0000771007, MDP0000771056, MDP0000771573, MDP0000771577, MDP0000771587, MDP0000771647, MDP0000771693, MDP0000771727,
MDP0000771803, MDP0000772373, MDP0000772665, MDP0000772832, MDP0000773006, MDP0000773165, MDP0000774202, MDP0000774498, MDP0000774719, MDP0000774959, MDP0000775472, MDP0000775552, MDP0000775669, MDP0000777436, MDP0000777643, MDP0000777771, MDP0000778327, MDP0000778477, MDP0000778955, MDP0000778974, MDP0000779091, MDP0000779358, MDP0000779572, MDP0000779733, MDP0000780622,
MDP0000780711, MDP0000780947, MDP0000781078, MDP0000781875, MDP0000781878, MDP0000782166, MDP0000782251, MDP0000782323, MDP0000782541, MDP0000782661, MDP0000782742, MDP0000782897, MDP0000783034, MDP0000783325, MDP0000783692, MDP0000783818, MDP0000784173, MDP0000784269, MDP0000784309, MDP0000784851, MDP0000784909, MDP0000784969, MDP0000785544, MDP0000785757, MDP0000785850,
MDP0000786110, MDP0000786165, MDP0000786181, MDP0000786306, MDP0000786331, MDP0000786461, MDP0000786851, MDP0000787172, MDP0000787725, MDP0000788155, MDP0000788655, MDP0000788664, MDP0000788686, MDP0000788964, MDP0000789039, MDP0000789055, MDP0000789121, MDP0000789719, MDP0000789750, MDP0000790026, MDP0000791089, MDP0000791092, MDP0000791232, MDP0000791730, MDP0000791959,
MDP0000792050, MDP0000792463, MDP0000792539, MDP0000792594, MDP0000793287, MDP0000793744, MDP0000793752, MDP0000794044, MDP0000794184, MDP0000794193, MDP0000794202, MDP0000794801, MDP0000795319, MDP0000795345, MDP0000795432, MDP0000795573, MDP0000795821, MDP0000796160, MDP0000796985, MDP0000797124, MDP0000797194, MDP0000797531, MDP0000797782, MDP0000798088, MDP0000798156,
MDP0000798346, MDP0000798443, MDP0000798662, MDP0000798684, MDP0000798771, MDP0000798830, MDP0000799160, MDP0000799306, MDP0000799395, MDP0000799442, MDP0000799636, MDP0000799753, MDP0000799893, MDP0000800344, MDP0000800550, MDP0000800581, MDP0000800689, MDP0000800788, MDP0000801284, MDP0000802026, MDP0000802300, MDP0000802413, MDP0000802715, MDP0000803194, MDP0000803520,
MDP0000803797, MDP0000803873, MDP0000804361, MDP0000804427, MDP0000804580, MDP0000804929, MDP0000805037, MDP0000805105, MDP0000805615, MDP0000805696, MDP0000805832, MDP0000806174, MDP0000807087, MDP0000807341, MDP0000807889, MDP0000807952, MDP0000807958, MDP0000808281, MDP0000808464, MDP0000808582, MDP0000808664, MDP0000809215, MDP0000811444, MDP0000811769, MDP0000812018,
MDP0000812209, MDP0000812223, MDP0000812560, MDP0000812621, MDP0000812854, MDP0000813267, MDP0000813339, MDP0000813996, MDP0000814798, MDP0000815303, MDP0000815644, MDP0000816012, MDP0000816018, MDP0000816382, MDP0000816968, MDP0000817278, MDP0000818140, MDP0000818374, MDP0000819240, MDP0000819275, MDP0000819499, MDP0000819543, MDP0000819660, MDP0000819805, MDP0000820525,
MDP0000821000, MDP0000821124, MDP0000821608, MDP0000821933, MDP0000821959, MDP0000822021, MDP0000822226, MDP0000822395, MDP0000822540, MDP0000822659, MDP0000823039, MDP0000823335, MDP0000823488, MDP0000823574, MDP0000823718, MDP0000823781, MDP0000824176, MDP0000824892, MDP0000824961, MDP0000825447, MDP0000825919, MDP0000826016, MDP0000826547, MDP0000826636, MDP0000826739,
MDP0000826966, MDP0000827117, MDP0000827347, MDP0000827400, MDP0000827637, MDP0000827937, MDP0000828027, MDP0000828055, MDP0000828243, MDP0000828287, MDP0000828573, MDP0000829038, MDP0000829083, MDP0000829375, MDP0000829998, MDP0000830588, MDP0000830589, MDP0000830772, MDP0000830882, MDP0000831840, MDP0000832240, MDP0000832246, MDP0000832347, MDP0000832599, MDP0000832771,
MDP0000833407, MDP0000833759, MDP0000833885, MDP0000834194, MDP0000834642, MDP0000834768, MDP0000834805, MDP0000835003, MDP0000835211, MDP0000835230, MDP0000835638, MDP0000835812, MDP0000835914, MDP0000835918, MDP0000836166, MDP0000836444, MDP0000836660, MDP0000836781, MDP0000836932, MDP0000837139, MDP0000837618, MDP0000837794, MDP0000837884, MDP0000838058, MDP0000838206,
MDP0000838358, MDP0000838737, MDP0000838937, MDP0000839235, MDP0000839291, MDP0000839828, MDP0000839853, MDP0000839889, MDP0000840014, MDP0000840360, MDP0000840421, MDP0000840674, MDP0000841540, MDP0000841642, MDP0000841703, MDP0000842120, MDP0000842137, MDP0000842296, MDP0000842644, MDP0000843015, MDP0000843352, MDP0000843691, MDP0000843744, MDP0000843767, MDP0000843800,
MDP0000843913, MDP0000843980, MDP0000844180, MDP0000844237, MDP0000844367, MDP0000844598, MDP0000844671, MDP0000844682, MDP0000845016, MDP0000845065, MDP0000845594, MDP0000846028, MDP0000846032, MDP0000846034, MDP0000846375, MDP0000846853, MDP0000846860, MDP0000847090, MDP0000847111, MDP0000847389, MDP0000847719, MDP0000847807, MDP0000848218, MDP0000848275, MDP0000848484,
MDP0000848515, MDP0000848588, MDP0000848627, MDP0000848640, MDP0000849234, MDP0000849339, MDP0000849544, MDP0000849577, MDP0000849735, MDP0000849815, MDP0000850255, MDP0000850409, MDP0000850448, MDP0000850984, MDP0000851026, MDP0000851390, MDP0000851476, MDP0000851477, MDP0000851479, MDP0000851531, MDP0000851569, MDP0000851676, MDP0000851701, MDP0000853274, MDP0000853319,
MDP0000853638, MDP0000853813, MDP0000853943, MDP0000854331, MDP0000854437, MDP0000854534, MDP0000854535, MDP0000854831, MDP0000855100, MDP0000855651, MDP0000856032, MDP0000856085, MDP0000856123, MDP0000857058, MDP0000857202, MDP0000857268, MDP0000857446, MDP0000857626, MDP0000857661, MDP0000858039, MDP0000858108, MDP0000858175, MDP0000858314, MDP0000858505, MDP0000858842,
MDP0000858898, MDP0000858983, MDP0000859052, MDP0000859227, MDP0000859326, MDP0000859587, MDP0000859597, MDP0000860613, MDP0000860630, MDP0000860850, MDP0000861320, MDP0000861390, MDP0000861858, MDP0000861901, MDP0000862090, MDP0000862418, MDP0000862488, MDP0000862950, MDP0000863026, MDP0000863249, MDP0000864511, MDP0000864575, MDP0000864633, MDP0000864658, MDP0000865313,
MDP0000865703, MDP0000865714, MDP0000865739, MDP0000866013, MDP0000866160, MDP0000866236, MDP0000866265, MDP0000866270, MDP0000866510, MDP0000866809, MDP0000867502, MDP0000867915, MDP0000868388, MDP0000868551, MDP0000869125, MDP0000869137, MDP0000869396, MDP0000869939, MDP0000869980, MDP0000870142, MDP0000870406, MDP0000870539, MDP0000870671, MDP0000870722, MDP0000870778,
MDP0000870956, MDP0000871080, MDP0000871187, MDP0000871371, MDP0000871402, MDP0000871412, MDP0000871598, MDP0000871625, MDP0000871812, MDP0000871895, MDP0000871896, MDP0000872073, MDP0000872094, MDP0000872167, MDP0000872262, MDP0000873376, MDP0000873518, MDP0000874166, MDP0000874250, MDP0000874482, MDP0000874507, MDP0000874708, MDP0000874800, MDP0000875181, MDP0000875479,
MDP0000875621, MDP0000875654, MDP0000876280, MDP0000876630, MDP0000876872, MDP0000877380, MDP0000877557, MDP0000877764, MDP0000878006, MDP0000878079, MDP0000878094, MDP0000878404, MDP0000878701, MDP0000878831, MDP0000879104, MDP0000879759, MDP0000879912, MDP0000879957, MDP0000880252, MDP0000880799, MDP0000881125, MDP0000881442, MDP0000881537, MDP0000881951, MDP0000882156,
MDP0000882683, MDP0000882701, MDP0000883227, MDP0000884313, MDP0000884343, MDP0000884408, MDP0000885425, MDP0000885462, MDP0000885511, MDP0000885773, MDP0000886270, MDP0000886327, MDP0000886460, MDP0000886612, MDP0000886876, MDP0000887072, MDP0000887093, MDP0000887395, MDP0000887474, MDP0000887896, MDP0000888095, MDP0000888328, MDP0000889413, MDP0000889536, MDP0000890106,
MDP0000890692, MDP0000890854, MDP0000891068, MDP0000891103, MDP0000891555, MDP0000891556, MDP0000891623, MDP0000891698, MDP0000891753, MDP0000892318, MDP0000893044, MDP0000893074, MDP0000893454, MDP0000893502, MDP0000893755, MDP0000893993, MDP0000894041, MDP0000894204, MDP0000894344, MDP0000895151, MDP0000895282, MDP0000895313, MDP0000895344, MDP0000895392, MDP0000895514,
MDP0000895592, MDP0000895624, MDP0000896053, MDP0000896377, MDP0000896455, MDP0000896503, MDP0000896593, MDP0000897125, MDP0000897253, MDP0000897274, MDP0000897504, MDP0000897645, MDP0000897676, MDP0000897681, MDP0000898074, MDP0000898292, MDP0000898325, MDP0000898423, MDP0000898514, MDP0000898556, MDP0000898700, MDP0000899100, MDP0000899294, MDP0000899297, MDP0000899331,
MDP0000899407, MDP0000899413, MDP0000899916, MDP0000900345, MDP0000901134, MDP0000901201, MDP0000901379, MDP0000901478, MDP0000902050, MDP0000902119, MDP0000902121, MDP0000902209, MDP0000902338, MDP0000902533, MDP0000902760, MDP0000903083, MDP0000903265, MDP0000903511, MDP0000904151, MDP0000904532, MDP0000904673, MDP0000904826, MDP0000904990, MDP0000905145, MDP0000905253,
MDP0000905414, MDP0000905605, MDP0000905888, MDP0000906082, MDP0000906098, MDP0000906349, MDP0000906581, MDP0000906648, MDP0000907313, MDP0000907447, MDP0000907499, MDP0000907712, MDP0000907782, MDP0000908041, MDP0000908071, MDP0000908231, MDP0000908305, MDP0000908467, MDP0000908645, MDP0000908853, MDP0000908953, MDP0000909034, MDP0000909037, MDP0000909091, MDP0000909179,
MDP0000909697, MDP0000909874, MDP0000909888, MDP0000909996, MDP0000910106, MDP0000910211, MDP0000910257, MDP0000910279, MDP0000910440, MDP0000910487, MDP0000910561, MDP0000910638, MDP0000910648, MDP0000910670, MDP0000910939, MDP0000911003, MDP0000911085, MDP0000911132, MDP0000911385, MDP0000911918, MDP0000911955, MDP0000911962, MDP0000912039, MDP0000912081, MDP0000912127,
MDP0000912164, MDP0000912256, MDP0000912491, MDP0000912900, MDP0000913810, MDP0000914856, MDP0000915256, MDP0000915514, MDP0000915931, MDP0000915989, MDP0000916623, MDP0000916647, MDP0000916669, MDP0000916781, MDP0000916788, MDP0000917037, MDP0000917175, MDP0000917324, MDP0000917513, MDP0000917573, MDP0000917866, MDP0000918472, MDP0000918514, MDP0000918764, MDP0000918876,
MDP0000919667, MDP0000919982, MDP0000920535, MDP0000920996, MDP0000921033, MDP0000921426, MDP0000921896, MDP0000922141, MDP0000922391, MDP0000922476, MDP0000922701, MDP0000922717, MDP0000922840, MDP0000922876, MDP0000923102, MDP0000923167, MDP0000923329, MDP0000923670, MDP0000923760, MDP0000924756, MDP0000924905, MDP0000924974, MDP0000924977, MDP0000925426, MDP0000925711,
MDP0000925901, MDP0000925910, MDP0000926265, MDP0000926492, MDP0000926697, MDP0000926809, MDP0000927584, MDP0000927700, MDP0000927779, MDP0000927934, MDP0000928034, MDP0000928291, MDP0000928608, MDP0000928674, MDP0000928741, MDP0000929168, MDP0000929213, MDP0000929259, MDP0000929321, MDP0000929417, MDP0000929983, MDP0000930289, MDP0000930401, MDP0000930669, MDP0000930859,
MDP0000930907, MDP0000930936, MDP0000931030, MDP0000931048, MDP0000931057, MDP0000931096, MDP0000931266, MDP0000931878, MDP0000932255, MDP0000932292, MDP0000932518, MDP0000932845, MDP0000932976, MDP0000933119, MDP0000933319, MDP0000933329, MDP0000933387, MDP0000933461, MDP0000933477, MDP0000933660, MDP0000933936, MDP0000933945, MDP0000934048, MDP0000934542, MDP0000934607,
MDP0000934816, MDP0000934901, MDP0000935390, MDP0000935651, MDP0000935660, MDP0000935996, MDP0000936159, MDP0000936179, MDP0000936573, MDP0000936776, MDP0000937158, MDP0000937252, MDP0000937404, MDP0000938038, MDP0000938427, MDP0000938713, MDP0000938922, MDP0000938928, MDP0000939172, MDP0000939266, MDP0000939408, MDP0000939414, MDP0000939744, MDP0000939914, MDP0000939920,
MDP0000940073, MDP0000940179, MDP0000940742, MDP0000940828, MDP0000940869, MDP0000941174, MDP0000941521, MDP0000941839, MDP0000941863, MDP0000941885, MDP0000941928, MDP0000941955, MDP0000942136, MDP0000942663, MDP0000942678, MDP0000943081, MDP0000943252, MDP0000943296, MDP0000943790, MDP0000945492, MDP0000945689, MDP0000945841, MDP0000946091, MDP0000946260, MDP0000946278,
MDP0000946376, MDP0000946445, MDP0000946475, MDP0000946532, MDP0000946683, MDP0000946923, MDP0000946984, MDP0000946987, MDP0000947031, MDP0000947249, MDP0000947449, MDP0000948242, MDP0000948331, MDP0000948404, MDP0000948518, MDP0000949534, MDP0000950316, MDP0000950353, MDP0000950533, MDP0000950987, MDP0000950997, MDP0000950999, MDP0000951028, MDP0000951190, MDP0000951203,
MDP0000951215, MDP0000951420, MDP0000951615, MDP0000951848, MDP0000951901

Regulon: MDP0000255017 targets
